Pyridoxal 5'-phosphate biosynthesis in Venustampulla echinocandica

Class: Cofactor biosynthesis. Proteins placed by automatic annotation (unreviewed entries).

Member: pyridoxal 5'-phosphate synthase (glutamine hydrolyzing) (EC 4.3.3.6). Genes: BP5553_07007 (A0A370TI89)
  aldehydo-D-ribose 5-phosphate + D-glyceraldehyde 3-phosphate + L-glutamine = pyridoxal 5'-phosphate + L-glutamate + phosphate + 3 H2O + H(+) [RHEA:31507]
